# Starch and sucrose metabolism - Legionella adelaidensis
KEGG pathway ladl00500
Organism: Legionella adelaidensis (Prokaryotes > Bacteria > other Gammaproteobacteria > Legionella)
The steps and any description are KEGG's general ones. This genome's genes are matched to them by orthology.
Class: Metabolism > Carbohydrate metabolism

## Reactions
  D-Glucose 1-phosphate => UDP-glucose. UTP + D-Glucose 1-phosphate <=> Diphosphate + UDP-glucose (R00289, EC 2.7.7.9). Catalysed by UTP--glucose-1-phosphate uridylyltransferase: galU (NCTC12735_01357).
  D-Glucose 1-phosphate <=> D-Glucose 6-phosphate (R08639, EC 5.4.2.2). Catalysed by phosphomannomutase / phosphoglucomutase: algC (NCTC12735_00516).
  D-Glucose 1-phosphate => CDP-glucose. CTP + D-Glucose 1-phosphate <=> Diphosphate + CDP-glucose (R00956, EC 2.7.7.33). Catalysed by glucose-1-phosphate cytidylyltransferase: rfbF (NCTC12735_01355).
  D-Glucose 6-phosphate <=> D-Fructose 6-phosphate (R00771, EC 5.3.1.9). Catalysed by glucose-6-phosphate isomerase: pgi (NCTC12735_01358).
  Cellulose => Cellodextrin. Cellulose + H2O <=> Cellulose + Cellodextrin (R11307, EC 3.2.1.4). Catalysed by endoglucanase: celD (NCTC12735_01692).
  Cellodextrin <=> Cellobiose (R11308, EC 3.2.1.4). Catalysed by endoglucanase: celD.
